A KEGG organism pathway
Organism: Nautilia sp. PV-1 (Prokaryotes > Bacteria > Campylobacterota > Nautilia)
Derived from the reference map by orthology, which does not show that the pathway is active here.

[Reaction sequence 1]
(1) L-Serine => O-Acetyl-L-serine. L-Serine + Acetyl-CoA <=> O-Acetyl-L-serine + CoA (R00586, EC 2.3.1.30). Catalysed by serine O-acetyltransferase: cysE (C3L23_04265).
(2) O-Acetyl-L-serine + Hydrogen sulfide => L-Cysteine. O-Acetyl-L-serine + Hydrogen sulfide <=> L-Cysteine + Acetate (R00897, EC 2.5.1.47). Catalysed by cysteine synthase: C3L23_08190.

[Further reactions]
  Sulfate <=> Adenylyl sulfate. ATP + Sulfate <=> Diphosphate + Adenylyl sulfate (R00529, EC 2.7.7.4). Catalysed by sulfate adenylyltransferase subunit 1: C3L23_08650; sulfate adenylyltransferase subunit 2: C3L23_08655; sulfate adenylyltransferase: C3L23_01755.
  Adenylyl sulfate => 3'-Phosphoadenylyl sulfate. ATP + Adenylyl sulfate <=> ADP + 3'-Phosphoadenylyl sulfate (R00509, EC 2.7.1.25). Catalysed by adenylylsulfate kinase: cysC (C3L23_08660).
  3'-Phosphoadenylyl sulfate => Adenylyl sulfate. 3'-Phosphoadenylyl sulfate + H2O <=> Adenylyl sulfate + Orthophosphate (R00508, EC 3.1.3.7). Catalysed by 3'(2'), 5'-bisphosphate nucleotidase: cysQ (C3L23_08665); bifunctional oligoribonuclease and PAP phosphatase NrnA: C3L23_08050.
  Hydrogen sulfide => Polysulfide. n Hydrogen sulfide + n Quinone <=> Polysulfide + n Hydroquinone (R10152, EC 1.8.5.4). Catalysed by sulfide:quinone oxidoreductase: C3L23_04150, C3L23_07900.
  Thiosulfate <=> Hydrogen sulfide + Sulfite. Thiosulfate + Menaquinol <=> Sulfite + Hydrogen sulfide + Menaquinone (R10149, EC 1.8.5.5). Catalysed by thiosulfate reductase / polysulfide reductase chain A: C3L23_07885.
  Tetrathionate => Thiosulfate. Tetrathionate + 2 e- <=> 2 Thiosulfate (R10150). Catalysed by tetrathionate reductase subunit A: C3L23_06795.
  L-Homoserine => O-Succinyl-L-homoserine. Succinyl-CoA + L-Homoserine <=> CoA + O-Succinyl-L-homoserine (R01777, EC 2.3.1.46). Catalysed by homoserine O-acetyltransferase/O-succinyltransferase: C3L23_04600.

Name of this pathway: Sulfur metabolism - Nautilia sp. PV-1
KEGG pathway nap00920
Class: Metabolism > Energy metabolism

[Modules complete in this genome]
  Cysteine biosynthesis, serine => cysteine (M00021)
